A KEGG organism pathway
Organism: Cuniculiplasma divulgatum (Prokaryotes > Archaea > Thermoplasmatota > Cuniculiplasma)
Derived from the reference map by orthology, which does not show that the pathway is active here.

[Reaction sequence 1]
1) L-Glutamine => Carbamoyl phosphate. 2 ATP + L-Glutamine + HCO3- + H2O <=> 2 ADP + Orthophosphate + L-Glutamate + Carbamoyl phosphate (R00575, EC 6.3.5.5). Catalysed by carbamoyl-phosphate synthase large subunit: CPM_0294; carbamoyl-phosphate synthase small subunit: CPM_0293.
2) Carbamoyl phosphate => N-Carbamoyl-L-aspartate. Carbamoyl phosphate + L-Aspartate <=> Orthophosphate + N-Carbamoyl-L-aspartate (R01397, EC 2.1.3.2). Catalysed by aspartate carbamoyltransferase catalytic subunit: CPM_1113; aspartate carbamoyltransferase regulatory subunit: CPM_1112.
3) N-Carbamoyl-L-aspartate <=> (S)-Dihydroorotate. (S)-Dihydroorotate + H2O <=> N-Carbamoyl-L-aspartate (R01993, EC 3.5.2.3). Catalysed by dihydroorotase: CPM_0759.
4) (S)-Dihydroorotate <=> Orotate. (S)-Dihydroorotate + NAD+ <=> Orotate + H+ + NADH (R01869, EC 1.3.1.14). Catalysed by dihydroorotate dehydrogenase electron transfer subunit: CPM_0761; dihydroorotate dehydrogenase (NAD+) catalytic subunit: CPM_0762.
5) Orotate + 5-Phospho-alpha-D-ribose 1-diphosphate <=> Orotidine 5'-phosphate. Orotidine 5'-phosphate + Diphosphate <=> Orotate + 5-Phospho-alpha-D-ribose 1-diphosphate (R01870, EC 2.4.2.10). Catalysed by orotate phosphoribosyltransferase: CPM_1901.
6) Orotidine 5'-phosphate => UMP. Orotidine 5'-phosphate <=> UMP + CO2 (R00965, EC 4.1.1.23). Catalysed by orotidine-5'-phosphate decarboxylase: CPM_1904.

[Reaction sequence 2]
1) UMP <=> UDP. ATP + UMP <=> ADP + UDP (R00158, EC 2.7.4.22). Catalysed by uridylate kinase: CPM_1376.
2) UDP <=> UTP. ATP + UDP <=> ADP + UTP (R00156, EC 2.7.4.6). Catalysed by nucleoside-diphosphate kinase: CPM_1341.
3) UTP => CTP. ATP + UTP + Ammonia <=> ADP + Orthophosphate + CTP (R00571, EC 6.3.4.2). Catalysed by CTP synthase: CPM_0024. Alternatively: ATP + UTP + L-Glutamine + H2O <=> ADP + Orthophosphate + CTP + L-Glutamate (R00573, EC 6.3.4.2). Catalysed by CTP synthase: CPM_0024.
4) CTP <=> CDP. ATP + CDP <=> ADP + CTP (R00570, EC 2.7.4.6). Catalysed by nucleoside-diphosphate kinase: CPM_1341.

[Reaction sequence 3]
1) ADP => dADP. dADP + Thioredoxin disulfide + H2O <=> Thioredoxin + ADP (R02017, EC 1.17.4.1). Catalysed by ribonucleoside-diphosphate reductase alpha chain: CPM_1941.
2) dADP => dATP. ATP + dADP <=> ADP + dATP (R01137, EC 2.7.4.6). Catalysed by nucleoside-diphosphate kinase: CPM_1341.
3) New starting compound: GDP => dGDP. dGDP + Thioredoxin disulfide + H2O <=> GDP + Thioredoxin (R02019, EC 1.17.4.1). Catalysed by ribonucleoside-diphosphate reductase alpha chain: CPM_1941.
4) dGDP => dGTP. ATP + dGDP <=> ADP + dGTP (R01857, EC 2.7.4.6). Catalysed by nucleoside-diphosphate kinase: CPM_1341.
5) New starting compound: CDP => dCDP. dCDP + Thioredoxin disulfide + H2O <=> Thioredoxin + CDP (R02024, EC 1.17.4.1). Catalysed by ribonucleoside-diphosphate reductase alpha chain: CPM_1941.
6) dCDP <=> dCTP. ATP + dCDP <=> ADP + dCTP (R02326, EC 2.7.4.6). Catalysed by nucleoside-diphosphate kinase: CPM_1341.
7) New starting compound: UDP => dUDP. dUDP + Thioredoxin disulfide + H2O <=> Thioredoxin + UDP (R02018, EC 1.17.4.1). Catalysed by ribonucleoside-diphosphate reductase alpha chain: CPM_1941.
8) dUDP <=> dUTP. ATP + dUDP <=> ADP + dUTP (R02331, EC 2.7.4.6). Catalysed by nucleoside-diphosphate kinase: CPM_1341.

[Further reactions]
* dTMP => dTDP. ATP + dTMP <=> ADP + dTDP (R02094, EC 2.7.4.9). Catalysed by dTMP kinase: CPM_0167.
* dTDP <=> dTTP. ATP + dTDP <=> ADP + dTTP (R02093, EC 2.7.4.6). Catalysed by nucleoside-diphosphate kinase: CPM_1341.
* dUMP => dUDP. ATP + dUMP <=> ADP + dUDP (R02098, EC 2.7.4.9). Catalysed by dTMP kinase: CPM_0167.
* Cytidine => CMP. ATP + Cytidine <=> ADP + CMP (R00513, EC 2.7.1.213). Catalysed by nucleoside kinase: CPM_1288.
* CMP <=> CDP. ATP + CMP <=> ADP + CDP (R00512, EC 2.7.4.25). Catalysed by CMP/dCMP kinase: CPM_1543.
* dCMP => dUMP. dCMP + H2O <=> dUMP + Ammonia (R01663, EC 3.5.4.12). Catalysed by dCMP deaminase: CPM_1384.
* dCMP <=> dCDP. ATP + dCMP <=> ADP + dCDP (R01665, EC 2.7.4.25). Catalysed by CMP/dCMP kinase: CPM_1543.
* 2'-Deoxy-5-hydroxymethylcytidine-5'-diphosphate => 2'-Deoxy-5-hydroxymethylcytidine-5'-triphosphate. 2'-Deoxy-5-hydroxymethylcytidine-5'-diphosphate + ATP <=> 2'-Deoxy-5-hydroxymethylcytidine-5'-triphosphate + ADP (R00139, EC 2.7.4.6). Catalysed by nucleoside-diphosphate kinase: CPM_1341.
* P1,P4-Bis(5'-uridyl) tetraphosphate => UTP. P1,P4-Bis(5'-uridyl) tetraphosphate + H2O <=> UTP + UMP (R00969, EC 3.6.1.17). Catalysed by bis(5'-nucleosidyl)-tetraphosphatase: CPM_0431.

The pathway described above: Pyrimidine metabolism - Cuniculiplasma divulgatum
KEGG pathway cdiv00240
Class: Metabolism > Nucleotide metabolism

[Modules complete in this genome]
* De novo pyrimidine biosynthesis, glutamine (+ PRPP) => UMP (M00051)
* Pyrimidine ribonucleotide biosynthesis, UMP => UDP/UTP,CDP/CTP (M00052)
